EMBL GEMs Hyphomonas adhaerens MHS 3: Polyprenyl Metabolism
Organism: Hyphomonas adhaerens MHS 3
3 reactions and 2 genes.
The model file names no subsystems; reactions are grouped by the subsystem or pathway that their identifiers have in BiGG, VMH, KEGG or MetaCyc, so a group may be only a fragment of its pathway.

1. Decaprenyl synthase, EC 2.5.1.91
   Farnesyl diphosphate + 7 Isopentenyl diphosphate → 7 Diphosphate + All trans Decaprenyl diphosphate  (cytosol)
   Genes: WP_035572260.1

2. Undecaprenyl-diphosphate synthase
   Isopentenyl diphosphate + All trans Decaprenyl diphosphate → Diphosphate + Undecaprenyl diphosphate  (cytosol)
   Genes: WP_035572260.1

3. 2C-methyl-D-erythritol 2,4 cyclodiphosphate dehydratase
   2-C-methyl-D-erythritol 2,4-cyclodiphosphate + H+ → 1-hydroxy-2-methyl-2-(E)-butenyl 4-diphosphate + H2O  (cytosol)
   Genes: WP_035570318.1